Glycosphingolipid biosynthesis - globo and isoglobo series - Zonotrichia albicollis (white-throated sparrow)
KEGG pathway zab00603
Organism: Zonotrichia albicollis (white-throated sparrow) (Eukaryotes > Animals > Birds > Passeriformes)
Derived from the reference map by orthology, which does not show that the pathway is active here.
Class: Metabolism > Glycan biosynthesis and metabolism

## Reactions
Lactosylceramide => Globotriaosylceramide. UDP-D-galactose + Lactosylceramide <=> UDP + Globotriaosylceramide (R05960, EC 2.4.1.228). Catalysed by lactosylceramide 4-alpha-galactosyltransferase: A4GALT (106629206).
iGb4-Cer => (Gal)2 (GalNAc)2 (Glc)1 (Cer)1. UDP-N-acetyl-D-galactosamine + iGb4-Cer <=> UDP + G02977 (R11322, EC 2.4.1.88). Catalysed by globoside alpha-N-acetylgalactosaminyltransferase: GBGT1 (102073256).
Globotriaosylceramide => Lactosylceramide. H2O + Globotriaosylceramide <=> D-Galactose + Lactosylceramide (R05961, EC 3.2.1.22). Catalysed by alpha-galactosidase: GLA (102067526).
Globoside => Globotriaosylceramide. H2O + Globoside <=> N-Acetyl-D-galactosamine + Globotriaosylceramide (R05963, EC 3.2.1.52). Catalysed by hexosaminidase: HEXB (102069171), HEXA (102060879).
Globoside => Galactosylgloboside. UDP-D-galactose + Globoside <=> UDP + Galactosylgloboside (R05964, EC 2.4.1.-). Catalysed by beta-1,3-galactosyltransferase 5: B3GALT5 (102066038).
(Gal)4 (GalNAc)1 (Glc)1 (GlcNAc)1 (Cer)1 => (Gal)4 (GalNAc)1 (Glc)1 (GlcNAc)1 (LFuc)1 (Cer)1. GDP-L-fucose + G00103 <=> GDP + G00104 (R05904, EC 2.4.1.152). Catalysed by 4-galactosyl-N-acetylglucosaminide 3-alpha-L-fucosyltransferase: FUT9 (102068744).
Galactosylgloboside => Monosialylgalactosylgloboside. CMP-N-acetylneuraminate + Galactosylgloboside <=> CMP + Monosialylgalactosylgloboside (R05967, EC 2.4.3.2). Catalysed by beta-galactoside alpha-2,3-sialyltransferase (sialyltransferase 4A): ST3GAL1 (102063168); beta-galactoside alpha-2,3-sialyltransferase (sialyltransferase 4B): ST3GAL2 (102071663).
Monosialylgalactosylgloboside => V3(NeuAc)2-Gb5Cer. Monosialylgalactosylgloboside + CMP-N-acetylneuraminate <=> V3(NeuAc)2-Gb5Cer + CMP (R13175, EC 2.4.3.8). Catalysed by alpha-N-acetylneuraminate alpha-2,8-sialyltransferase (sialyltransferase 8A): ST8SIA1 (102064143).
Globo-H => Globo-A. Globo-H + UDP-N-acetyl-D-galactosamine <=> Globo-A + UDP (R13171, EC 2.4.1.40). Catalysed by histo-blood group ABO system transferase: ABO (102063040).
Globo-H => Globo-B. Globo-H + UDP-D-galactose <=> Globo-B + UDP (R13172, EC 2.4.1.37). Catalysed by histo-blood group ABO system transferase: ABO.
Globoside => Forssman antigen. UDP-N-acetyl-D-galactosamine + Globoside <=> UDP + Forssman antigen (R05965, EC 2.4.1.88). Catalysed by globoside alpha-N-acetylgalactosaminyltransferase: GBGT1.
Forssman antigen => Globoside. H2O + Forssman antigen <=> N-Acetyl-D-galactosamine + Globoside (R05966, EC 3.2.1.49). Catalysed by alpha-N-acetylgalactosaminidase: NAGA (102070897).
Globoside => IV4-alpha-Gal-Gb4Cer. UDP-D-galactose + Globoside <=> UDP + IV4-alpha-Gal-Gb4Cer (R11376, EC 2.4.1.228). Catalysed by lactosylceramide 4-alpha-galactosyltransferase: A4GALT.
NORint => NOR2 antigen. UDP-D-galactose + NORint <=> UDP + NOR2 antigen (R11377, EC 2.4.1.228). Catalysed by lactosylceramide 4-alpha-galactosyltransferase: A4GALT.
